One subsystem of EMBL GEMs Trichococcus pasteurii DSM 2381, a genome-scale metabolic model of Trichococcus pasteurii DSM 2381: 22 reactions and 14 genes.
The model file names no subsystems; reactions are grouped by the subsystem or pathway that their identifiers have in BiGG, VMH, KEGG or MetaCyc, so a group may be only a fragment of its pathway.

1. Cystathionine b-lyase, EC 4.4.1.8
   L-Cystathionine + H2O → L-Homocysteine + Ammonium + Pyruvate  (cytosol)
   Genes: WP_086942003.1

2. Homocysteine S-methyltransferase, EC 2.1.1.10
   S-Adenosyl-L-methionine + L-Homocysteine → S-Adenosyl-L-homocysteine + H+ + L-Methionine  (cytosol)
   Genes: WP_086942644.1

3. S-adenosylhomocysteine nucleosidase, EC 3.2.2.9
   S-Adenosyl-L-homocysteine + H2O → Adenine + S-Ribosyl-L-homocysteine  (cytosol)
   Genes: WP_086941802.1

4. S-ribosylhomocysteine cleavage enzyme, EC 4.4.1.21
   S-Ribosyl-L-homocysteine → 4,5-dihydroxy-2,3-pentanedione + L-Homocysteine  (cytosol)
   Genes: WP_086942537.1

5. 4,5-dihydroxy-2,3-pentanedione cyclization (spontaneous)
   4,5-dihydroxy-2,3-pentanedione → (2R,4S)-2-methyl-2,4-dihydroxydihydrofuran-3-one  (cytosol)
   Genes: none (spontaneous)

6. (2R,4S)-2-methyl-2,3,3,4-tetrahydroxytetrahydrofuran synthesis (spontaneous)
   H2O + (2R,4S)-2-methyl-2,4-dihydroxydihydrofuran-3-one → (2R,4S)-2-methyl-2,3,3,4-tetrahydroxytetrahydrofuran  (cytosol)
   Genes: none (spontaneous)

7. Homocysteine Methyltransferase, EC 2.1.1.10
   L-Homocysteine + S-Methyl-L-methionine → H+ + 2 L-Methionine  (cytosol)
   Genes: WP_086942644.1

8. Methionine adenosyltransferase, EC 2.5.1.6
   ATP + H2O + L-Methionine → S-Adenosyl-L-methionine + Phosphate + Diphosphate  (cytosol)
   Genes: WP_086941270.1

9. Cytosine 5 methyltransferase, EC 2.1.1.37
   S-Adenosyl-L-methionine + Cytosine ⇌ S-Adenosyl-L-homocysteine + H+ + 5-Methylcytosine  (cytosol)

10. Methionine g lyase, EC 4.4.1.11
   H2O + L-Methionine → 2-Oxobutanoate + Ammonium + Methanethiol  (cytosol)
   Genes: WP_086941327.1

11. Methionine oxidation (spontaneous)
   Hydrogen peroxide + L-Methionine → H2O + L-Methionine Sulfoxide  (cytosol)
   Genes: none (spontaneous)

12. L-methionine-S-oxide reductase, EC 1.8.4.14
   L-Methionine Sulfoxide + Reduced thioredoxin → H2O + L-Methionine + Oxidized thioredoxin  (cytosol)
   Genes: WP_086941578.1

13. Methionine oxidation 2 (spontaneous)
   Hydrogen peroxide + L-Methionine → H2O + L-methionine-R-sulfoxide  (cytosol)
   Genes: none (spontaneous)

14. L-methionine-R-sulfoxide reductase, EC 1.8.4.14
   L-methionine-R-sulfoxide + Reduced thioredoxin → H2O + L-Methionine + Oxidized thioredoxin  (cytosol)
   Genes: WP_086941578.1

15. Methionine synthase, EC 2.1.1.13
   5-Methyltetrahydrofolate + L-Homocysteine → H+ + L-Methionine + 5,6,7,8-Tetrahydrofolate  (cytosol)
   Genes: WP_086941972.1 or WP_086942044.1 or WP_086942045.1

16. METS, EC 2.1.1.13
   5-Methyltetrahydrofolate + L-Homocysteine → L-Methionine + 5,6,7,8-Tetrahydrofolate  (cytosol)
   Genes: WP_086941972.1

17. Homoserine O trans acetylase, EC 2.3.1.31
   Acetyl-CoA + L-Homoserine ⇌ Coenzyme A + O Acetyl L homoserine  (cytosol)
   Genes: WP_086942090.1 or WP_086943002.1

18. O acetylhomoserine  thiol  lyase, EC 2.5.1.49
   Hydrogen sulfide + O Acetyl L homoserine → Acetate + H+ + L-Homocysteine  (cytosol)
   Genes: WP_086941768.1 or WP_086942090.1

19. Homoserine O-succinyltransferase, EC 2.3.1.46
   L-Homoserine + Succinyl-CoA → Coenzyme A + O-Succinyl-L-homoserine  (cytosol)
   Genes: WP_086943002.1

20. O succinylhomoserine lyase  H2S, EC 2.5.1.-, 2.5.1.48
   Hydrogen sulfide + O-Succinyl-L-homoserine → L-Homocysteine + Succinate  (cytosol)
   Genes: WP_086942225.1

21. O-succinylhomoserine lyase (H2S), EC 2.5.1.48
   Hydrogen sulfide + O-Succinyl-L-homoserine → H+ + L-Homocysteine + Succinate  (cytosol)
   Genes: WP_086942090.1

22. O succinylhomoserine lyase  elimination   reversible, EC 4.2.99.9
   H2O + O-Succinyl-L-homoserine → 2-Oxobutanoate + H+ + Ammonium + Succinate  (cytosol)
   Genes: WP_086942225.1

Subsystem: Methionine Metabolism